# Sphingolipid metabolism - Lysobacter auxotrophicus
KEGG pathway laux00600
Organism: Lysobacter auxotrophicus (Prokaryotes > Bacteria > other Gammaproteobacteria > Lysobacter)
Genes are placed on KEGG's reference pathway by orthology. The organism may not use every step.
Class: Metabolism > Lipid metabolism

[Reactions]
Sulfatide => Galactosylceramide. Sulfatide + H2O <=> Galactosylceramide + Sulfate (R04856, EC 3.1.6.1). Catalysed by arylsulfatase: LA521A_18370, LA521A_20010, LA521A_20020.
Lactosylceramide => Glucosylceramide. Lactosylceramide + H2O <=> Glucosylceramide + D-Galactose (R03355, EC 3.2.1.23). Catalysed by beta-galactosidase: LA521A_05300.
Gangliotriaosylceramide-II3 sulfate => Lactosylceramide sulfate. Gangliotriaosylceramide-II3 sulfate + H2O <=> Lactosylceramide sulfate + N-Acetyl-D-galactosamine (R12963, EC 3.2.1.52). Catalysed by hexosaminidase: LA521A_02030.
Globoside => alpha-D-Galactosyl-(1->4)-beta-D-galactosyl-(1->4)-beta-D-glucosyl-(1<->1)-ceramide. alpha-D-Galactosyl-(1->4)-beta-D-galactosyl-(1->4)-beta-D-glucosyl-(1<->1)-ceramide + N-Acetyl-D-galactosamine <=> Globoside + H2O (R04184, EC 3.2.1.52). Catalysed by hexosaminidase: LA521A_02030.
N-Acetyl-D-galactosaminyl-(N-acetylneuraminyl)-D-galactosyl-D-glucosylceramide => GM3. N-Acetyl-D-galactosaminyl-(N-acetylneuraminyl)-D-galactosyl-D-glucosylceramide + H2O <=> GM3 + N-Acetyl-D-galactosamine (R04586, EC 3.2.1.52). Catalysed by hexosaminidase: LA521A_02030.
GA2 => Lactosylceramide. GA2 + H2O <=> Lactosylceramide + N-Acetyl-D-galactosamine (R03492, EC 3.2.1.52). Catalysed by hexosaminidase: LA521A_02030.
